L-isoleucine biosynthesis in Luteimonas salinisoli

Class: Amino-acid biosynthesis. Proteins placed by automatic annotation (unreviewed entries).

Sub-pathway: L-isoleucine from 2-oxobutanoate
Step 1 of 4: acetolactate synthase (EC 2.2.1.6). Genes: H0E84_02520 (A0A853J805)
  2 pyruvate + H(+) = (2S)-2-acetolactate + CO2 [RHEA:25249]
Step 2 of 4: ketol-acid reductoisomerase (NADP(+)) (EC 1.1.1.86); ketol-acid reductoisomerase [NAD(P)(+)] (EC 1.1.1.383). Genes: ilvC (H0E84_05125, A0A853JAS9)
  (2R)-2,3-dihydroxy-3-methylbutanoate + NADP(+) = (2S)-2-acetolactate + NADPH + H(+) [RHEA:22068]
Step 3 of 4: dihydroxy-acid dehydratase (EC 4.2.1.9). Genes: ilvD (H0E84_05120, A0A853JAR1)
  (2R)-2,3-dihydroxy-3-methylbutanoate = 3-methyl-2-oxobutanoate + H2O [RHEA:24809]
  (2R,3R)-2,3-dihydroxy-3-methylpentanoate = (S)-3-methyl-2-oxopentanoate + H2O [RHEA:27694]
Step 4 of 4: branched-chain-amino-acid transaminase (EC 2.6.1.42). Genes: ilvE (H0E84_02815, A0A853J950)
  L-isoleucine + 2-oxoglutarate = (S)-3-methyl-2-oxopentanoate + L-glutamate [RHEA:24801]
  L-valine + 2-oxoglutarate = 3-methyl-2-oxobutanoate + L-glutamate [RHEA:24813]
  L-leucine + 2-oxoglutarate = 4-methyl-2-oxopentanoate + L-glutamate [RHEA:18321]
